D-Amino acid metabolism - Aquidulcibacter paucihalophilus
KEGG pathway apah00470
Organism: Aquidulcibacter paucihalophilus (Prokaryotes > Bacteria > Alphaproteobacteria > Aquidulcibacter)
Projected from a reference pathway through KEGG orthologs, so not all of it need apply to this organism.
Class: Metabolism > Metabolism of other amino acids

## Hydroxyproline degradation, trans-4-hydroxy-L-proline => 2-oxoglutarate (module M00948, partly present)
1) Hydroxyproline <=> cis-4-Hydroxy-D-proline (R03296, EC 5.1.1.8). Catalysed by 4-hydroxyproline epimerase: KB221_11925.
2) cis-4-Hydroxy-D-proline => 1-Pyrroline-4-hydroxy-2-carboxylate. Reaction R11428. No gene is listed for this step.
3) 1-Pyrroline-4-hydroxy-2-carboxylate => 2,5-Dioxopentanoate. 1-Pyrroline-4-hydroxy-2-carboxylate + H2O <=> 2,5-Dioxopentanoate + Ammonia (R02280, EC 3.5.4.22). Catalysed by 1-pyrroline-4-hydroxy-2-carboxylate deaminase: KB221_11920.
4) 2,5-Dioxopentanoate => 2-Oxoglutarate. Reaction R00264. No gene is listed for this step.

## Further reactions
* D-Ornithine <=> 5-Amino-2-oxopentanoic acid. D-Ornithine + 2-Oxo acid <=> 5-Amino-2-oxopentanoic acid + D-Amino acid (R02459, EC 2.6.1.21). Catalysed by D-alanine transaminase: KB221_09555.
* D-Arginine <=> 5-Guanidino-2-oxopentanoate. D-Arginine + 2-Oxo acid <=> 5-Guanidino-2-oxopentanoate + D-Amino acid (R02924, EC 2.6.1.21). Catalysed by D-alanine transaminase: KB221_09555.
* L-Alanine <=> D-Alanine (R00401, EC 5.1.1.1). Catalysed by alanine racemase: alr (KB221_06475).
* D-Alanine <=> Pyruvate. D-Alanine + 2-Oxoglutarate <=> Pyruvate + D-Glutamate (R01148, EC 2.6.1.21). Catalysed by D-alanine transaminase: KB221_09555.
* D-Alanine => D-Alanyl-D-alanine. ATP + 2 D-Alanine <=> ADP + Orthophosphate + D-Alanyl-D-alanine (R01150, EC 6.3.2.4). Catalysed by D-alanine-D-alanine ligase: KB221_05500.
* D-Alanine <=> Pyruvate. D-Amino acid + Pyruvate <=> 2-Oxo acid + D-Alanine (R01344, EC 2.6.1.21). Catalysed by D-alanine transaminase: KB221_09555.
* L-Aspartate <=> D-Aspartate (R00491, EC 5.1.1.13). Catalysed by aspartate racemase: KB221_03160.
* D-Glutamine => D-Glutamate. D-Glutamine + H2O <=> D-Glutamate + Ammonia (R01579, EC 3.5.1.2). Catalysed by phosphoribosylformylglycinamidine synthase subunit PurQ / glutaminase: purQ (KB221_04780).
* D-Glutamate => UDP-N-acetylmuramoyl-L-alanyl-D-glutamate. ATP + UDP-N-acetylmuramoyl-L-alanine + D-Glutamate <=> ADP + Orthophosphate + UDP-N-acetylmuramoyl-L-alanyl-D-glutamate (R02783, EC 6.3.2.9). Catalysed by UDP-N-acetylmuramoylalanine--D-glutamate ligase: murD (KB221_12510).
* L-Glutamate <=> D-Glutamate (R00260, EC 5.1.1.3). Catalysed by glutamate racemase: KB221_00850.
* D-Phenylalanine <=> Phenylpyruvate. D-Phenylalanine + 2-Oxoglutarate <=> Phenylpyruvate + D-Glutamate (R01582, EC 2.6.1.21). Catalysed by D-alanine transaminase: KB221_09555.
* LL-2,6-Diaminoheptanedioate <=> meso-2,6-Diaminoheptanedioate (R02735, EC 5.1.1.7). Catalysed by diaminopimelate epimerase: dapF (KB221_01820).
* meso-2,6-Diaminoheptanedioate => L-Lysine. meso-2,6-Diaminoheptanedioate <=> L-Lysine + CO2 (R00451, EC 4.1.1.20). Catalysed by diaminopimelate decarboxylase: lysA (KB221_14890).
* D-Lysine => 6-Amino-2-oxohexanoate. D-Lysine + 2-Oxo acid <=> 6-Amino-2-oxohexanoate + D-Amino acid (R02851, EC 2.6.1.21). Catalysed by D-alanine transaminase: KB221_09555.

## Compounds on the reference map, across all species
Pyruvate; L-Glutamate; 2-Oxoglutarate; Oxaloacetate; Glycine; L-Alanine; L-Lysine; L-Aspartate; L-Arginine; L-Glutamine; L-Serine; L-Methionine; L-Ornithine; L-Phenylalanine; Acetaldehyde; L-Cysteine; D-Alanine; Putrescine; L-Histidine; L-Proline; Phenylpyruvate; L-Threonine; D-Glutamate; D-Aspartate; 5-Aminopentanoate; 2,5-Dioxopentanoate; D-Ornithine; N-Acetyl-L-glutamate; LL-2,6-Diaminoheptanedioate; meso-2,6-Diaminoheptanedioate; UDP-N-acetylmuramoyl-L-alanyl-D-glutamate; D-Lysine; D-Serine; D-Proline; D-Arginine; D-Cysteine; D-Glutamine; D-Threonine; D-Methionine; D-Alanyl-D-alanine; 5-Amino-2-oxopentanoic acid; Hydroxyproline; 4-Methylthio-2-oxobutanoic acid; Bacitracin; Cadaverine; D-Lombricine; 5-Oxo-D-proline; D-Phenylalanine; N-Phospho-D-lombricine; 6-Amino-2-oxohexanoate; 2-Amino-4-oxopentanoic acid; cis-4-Hydroxy-D-proline; 1-Pyrroline-2-carboxylate; 5-Guanidino-2-oxopentanoate; 5-D-Glutamyl-D-glutamyl-peptide; (2R,4S)-2,4-Diaminopentanoate; O-D-Alanyl-poly(ribitol phosphate); 1-Pyrroline-4-hydroxy-2-carboxylate; D-Alanyl-alanyl-poly(glycerolphosphate); (2R,5S)-2,5-Diaminohexanoate; N-Acetyl-D-phenylalanine; 2-Amino-5-oxohexanoate; Linatine; 2-Oxo-4-hydroxy-5-aminovalerate; Pyrrole-2-carboxylate; D-Histidine; Staphylopine; (2S)-2-Amino-4-{[(1R)-1-carboxy-2-(1H-imidazol-4-yl)ethyl]amino}butanoate; N-Acetyl-D-glutamate

## Related pathways
* Glycolysis / Gluconeogenesis; Citrate cycle (TCA cycle); Alanine, aspartate and glutamate metabolism; Glycine, serine and threonine metabolism; Cysteine and methionine metabolism; Lysine biosynthesis; Lysine degradation; Arginine and proline metabolism; Histidine metabolism; Phenylalanine metabolism; Peptidoglycan biosynthesis; Pyruvate metabolism
